FMN biosynthesis in Juglans regia

Class: Cofactor biosynthesis. Proteins placed by automatic annotation (unreviewed entries).

Other members. Genes: LOC108981159 (A0A2I4DKW2), LOC108989122 (A0A2I4EFK5)
